Phosphatidylserine biosynthesis in Sparus aurata

Class: Phospholipid metabolism. Proteins placed by automatic annotation (unreviewed entries).

Member: L-serine-phosphatidylethanolamine phosphatidyltransferase (EC 2.7.8.29). Genes: ptdss1b (A0A671U1C5), ptdss1a (A0A671W3M0)
  a 1,2-diacyl-sn-glycero-3-phosphoethanolamine + L-serine = a 1,2-diacyl-sn-glycero-3-phospho-L-serine + ethanolamine [RHEA:27606]
Member: L-serine-phosphatidylethanolamine phosphatidyltransferase (EC 2.7.8.29). Genes: ptdss2 (A0A671UD60)
  a 1,2-diacyl-sn-glycero-3-phosphoethanolamine + L-serine = a 1,2-diacyl-sn-glycero-3-phospho-L-serine + ethanolamine [RHEA:27606]
  1-octadecanoyl-2-(9Z-octadecenoyl)-sn-glycero-3-phosphoethanolamine + L-serine = 1-octadecanoyl-2-(9Z-octadecenoyl)-sn-glycero-3-phospho-L-serine + ethanolamine [RHEA:40795]
  1-(1Z-octadecenyl)-2-(9Z-octadecenoyl)-sn-glycero-3-phosphoethanolamine + L-serine = 1-(1Z-octadecenyl)-2-(9Z-octadecenoyl)-sn-glycero-3-phospho-L-serine + ethanolamine [RHEA:41600]
  1-hexadecanoyl-2-(4Z,7Z,10Z,13Z,16Z,19Z-docosahexaenoyl)-sn-glycero-3-phosphoethanolamine + L-serine = 1-hexadecanoyl-2-(4Z,7Z,10Z,13Z,16Z,19Z-docosahexaenoyl)-sn-glycero-3-phosphoserine + ethanolamine [RHEA:41488]
  1-(1Z-octadecenyl)-2-(5Z,8Z,11Z,14Z- eicosatetraenoyl)-sn-glycero-3-phosphoethanolamine + L-serine = 1-(1Z-octadecenyl)-2-(5Z,8Z,11Z,14Z-eicosatetraenoyl)-sn-glycero-3-phospho-L-serine + ethanolamine [RHEA:41604]
  1-(1Z-octadecenyl)-2-(4Z,7Z,10Z,13Z,16Z,19Z-docosahexaenoyl)-sn-glycero-3-phosphoethanolamine + L-serine = 1-(1Z-octadecenyl)-2-(4Z,7Z,10Z,13Z,16Z,19Z-docosahexaenoyl)-sn-glycero-3-phospho-L-serine + ethanolamine [RHEA:41496]
  1-hexadecanoyl-2-(9Z-octadecenoyl)-sn-glycero-3-phosphoethanolamine + L-serine = 1-hexadecanoyl-2-(9Z-octadecenoyl)-sn-glycero-3-phospho-L-serine + ethanolamine [RHEA:41484]
  1-octadecanoyl-2-(4Z,7Z,10Z,13Z,16Z,19Z-docosahexaenoyl)-sn-glycero-3-phosphoethanolamine + L-serine = 1-octadecanoyl-2-(4Z,7Z,10Z,13Z,16Z,19Z-docosahexaenoyl)-sn-glycero-3-phosphoserine + ethanolamine [RHEA:41492]
  1-octadecanoyl-2-(5Z,8Z,11Z,14Z)-eicosatetraenoyl-sn-glycero-3-phosphoethanolamine + L-serine = 1-octadecanoyl-2-(5Z,8Z,11Z,14Z)-eicosatetraenoyl-sn-glycero-3-phosphoserine + ethanolamine [RHEA:41500]
Member: L-serine-phosphatidylethanolamine phosphatidyltransferase (EC 2.7.8.29). Genes: ptdss2 (A0A671UDN5)
  a 1,2-diacyl-sn-glycero-3-phosphoethanolamine + L-serine = a 1,2-diacyl-sn-glycero-3-phospho-L-serine + ethanolamine [RHEA:27606]
  1-hexadecanoyl-2-(9Z-octadecenoyl)-sn-glycero-3-phosphoethanolamine + L-serine = 1-hexadecanoyl-2-(9Z-octadecenoyl)-sn-glycero-3-phospho-L-serine + ethanolamine [RHEA:41484]
  1-octadecanoyl-2-(5Z,8Z,11Z,14Z)-eicosatetraenoyl-sn-glycero-3-phosphoethanolamine + L-serine = 1-octadecanoyl-2-(5Z,8Z,11Z,14Z)-eicosatetraenoyl-sn-glycero-3-phosphoserine + ethanolamine [RHEA:41500]
  1-(1Z-octadecenyl)-2-(9Z-octadecenoyl)-sn-glycero-3-phosphoethanolamine + L-serine = 1-(1Z-octadecenyl)-2-(9Z-octadecenoyl)-sn-glycero-3-phospho-L-serine + ethanolamine [RHEA:41600]
  1-(1Z-octadecenyl)-2-(5Z,8Z,11Z,14Z- eicosatetraenoyl)-sn-glycero-3-phosphoethanolamine + L-serine = 1-(1Z-octadecenyl)-2-(5Z,8Z,11Z,14Z-eicosatetraenoyl)-sn-glycero-3-phospho-L-serine + ethanolamine [RHEA:41604]
  1-octadecanoyl-2-(4Z,7Z,10Z,13Z,16Z,19Z-docosahexaenoyl)-sn-glycero-3-phosphoethanolamine + L-serine = 1-octadecanoyl-2-(4Z,7Z,10Z,13Z,16Z,19Z-docosahexaenoyl)-sn-glycero-3-phosphoserine + ethanolamine [RHEA:41492]
  1-(1Z-octadecenyl)-2-(4Z,7Z,10Z,13Z,16Z,19Z-docosahexaenoyl)-sn-glycero-3-phosphoethanolamine + L-serine = 1-(1Z-octadecenyl)-2-(4Z,7Z,10Z,13Z,16Z,19Z-docosahexaenoyl)-sn-glycero-3-phospho-L-serine + ethanolamine [RHEA:41496]
  1-hexadecanoyl-2-(4Z,7Z,10Z,13Z,16Z,19Z-docosahexaenoyl)-sn-glycero-3-phosphoethanolamine + L-serine = 1-hexadecanoyl-2-(4Z,7Z,10Z,13Z,16Z,19Z-docosahexaenoyl)-sn-glycero-3-phosphoserine + ethanolamine [RHEA:41488]
  1-octadecanoyl-2-(9Z-octadecenoyl)-sn-glycero-3-phosphoethanolamine + L-serine = 1-octadecanoyl-2-(9Z-octadecenoyl)-sn-glycero-3-phospho-L-serine + ethanolamine [RHEA:40795]
Member: L-serine-phosphatidylethanolamine phosphatidyltransferase (EC 2.7.8.29). Genes: ptdss2 (A0A671UBZ7)
  a 1,2-diacyl-sn-glycero-3-phosphoethanolamine + L-serine = a 1,2-diacyl-sn-glycero-3-phospho-L-serine + ethanolamine [RHEA:27606]
  1-hexadecanoyl-2-(9Z-octadecenoyl)-sn-glycero-3-phosphoethanolamine + L-serine = 1-hexadecanoyl-2-(9Z-octadecenoyl)-sn-glycero-3-phospho-L-serine + ethanolamine [RHEA:41484]
  1-(1Z-octadecenyl)-2-(9Z-octadecenoyl)-sn-glycero-3-phosphoethanolamine + L-serine = 1-(1Z-octadecenyl)-2-(9Z-octadecenoyl)-sn-glycero-3-phospho-L-serine + ethanolamine [RHEA:41600]
  1-(1Z-octadecenyl)-2-(5Z,8Z,11Z,14Z- eicosatetraenoyl)-sn-glycero-3-phosphoethanolamine + L-serine = 1-(1Z-octadecenyl)-2-(5Z,8Z,11Z,14Z-eicosatetraenoyl)-sn-glycero-3-phospho-L-serine + ethanolamine [RHEA:41604]
  1-octadecanoyl-2-(5Z,8Z,11Z,14Z)-eicosatetraenoyl-sn-glycero-3-phosphoethanolamine + L-serine = 1-octadecanoyl-2-(5Z,8Z,11Z,14Z)-eicosatetraenoyl-sn-glycero-3-phosphoserine + ethanolamine [RHEA:41500]
  1-octadecanoyl-2-(4Z,7Z,10Z,13Z,16Z,19Z-docosahexaenoyl)-sn-glycero-3-phosphoethanolamine + L-serine = 1-octadecanoyl-2-(4Z,7Z,10Z,13Z,16Z,19Z-docosahexaenoyl)-sn-glycero-3-phosphoserine + ethanolamine [RHEA:41492]
  1-octadecanoyl-2-(9Z-octadecenoyl)-sn-glycero-3-phosphoethanolamine + L-serine = 1-octadecanoyl-2-(9Z-octadecenoyl)-sn-glycero-3-phospho-L-serine + ethanolamine [RHEA:40795]
  1-(1Z-octadecenyl)-2-(4Z,7Z,10Z,13Z,16Z,19Z-docosahexaenoyl)-sn-glycero-3-phosphoethanolamine + L-serine = 1-(1Z-octadecenyl)-2-(4Z,7Z,10Z,13Z,16Z,19Z-docosahexaenoyl)-sn-glycero-3-phospho-L-serine + ethanolamine [RHEA:41496]
  1-hexadecanoyl-2-(4Z,7Z,10Z,13Z,16Z,19Z-docosahexaenoyl)-sn-glycero-3-phosphoethanolamine + L-serine = 1-hexadecanoyl-2-(4Z,7Z,10Z,13Z,16Z,19Z-docosahexaenoyl)-sn-glycero-3-phosphoserine + ethanolamine [RHEA:41488]
Member: L-serine-phosphatidylethanolamine phosphatidyltransferase (EC 2.7.8.29). Genes: ptdss2 (A0A671UCN3)
  a 1,2-diacyl-sn-glycero-3-phosphoethanolamine + L-serine = a 1,2-diacyl-sn-glycero-3-phospho-L-serine + ethanolamine [RHEA:27606]
  1-hexadecanoyl-2-(4Z,7Z,10Z,13Z,16Z,19Z-docosahexaenoyl)-sn-glycero-3-phosphoethanolamine + L-serine = 1-hexadecanoyl-2-(4Z,7Z,10Z,13Z,16Z,19Z-docosahexaenoyl)-sn-glycero-3-phosphoserine + ethanolamine [RHEA:41488]
  1-octadecanoyl-2-(4Z,7Z,10Z,13Z,16Z,19Z-docosahexaenoyl)-sn-glycero-3-phosphoethanolamine + L-serine = 1-octadecanoyl-2-(4Z,7Z,10Z,13Z,16Z,19Z-docosahexaenoyl)-sn-glycero-3-phosphoserine + ethanolamine [RHEA:41492]
  1-(1Z-octadecenyl)-2-(5Z,8Z,11Z,14Z- eicosatetraenoyl)-sn-glycero-3-phosphoethanolamine + L-serine = 1-(1Z-octadecenyl)-2-(5Z,8Z,11Z,14Z-eicosatetraenoyl)-sn-glycero-3-phospho-L-serine + ethanolamine [RHEA:41604]
  1-(1Z-octadecenyl)-2-(4Z,7Z,10Z,13Z,16Z,19Z-docosahexaenoyl)-sn-glycero-3-phosphoethanolamine + L-serine = 1-(1Z-octadecenyl)-2-(4Z,7Z,10Z,13Z,16Z,19Z-docosahexaenoyl)-sn-glycero-3-phospho-L-serine + ethanolamine [RHEA:41496]
  1-(1Z-octadecenyl)-2-(9Z-octadecenoyl)-sn-glycero-3-phosphoethanolamine + L-serine = 1-(1Z-octadecenyl)-2-(9Z-octadecenoyl)-sn-glycero-3-phospho-L-serine + ethanolamine [RHEA:41600]
  1-octadecanoyl-2-(5Z,8Z,11Z,14Z)-eicosatetraenoyl-sn-glycero-3-phosphoethanolamine + L-serine = 1-octadecanoyl-2-(5Z,8Z,11Z,14Z)-eicosatetraenoyl-sn-glycero-3-phosphoserine + ethanolamine [RHEA:41500]
  1-octadecanoyl-2-(9Z-octadecenoyl)-sn-glycero-3-phosphoethanolamine + L-serine = 1-octadecanoyl-2-(9Z-octadecenoyl)-sn-glycero-3-phospho-L-serine + ethanolamine [RHEA:40795]
  1-hexadecanoyl-2-(9Z-octadecenoyl)-sn-glycero-3-phosphoethanolamine + L-serine = 1-hexadecanoyl-2-(9Z-octadecenoyl)-sn-glycero-3-phospho-L-serine + ethanolamine [RHEA:41484]
Member: L-serine-phosphatidylethanolamine phosphatidyltransferase (EC 2.7.8.29). Genes: ptdss2 (A0A671UDM1)
  a 1,2-diacyl-sn-glycero-3-phosphoethanolamine + L-serine = a 1,2-diacyl-sn-glycero-3-phospho-L-serine + ethanolamine [RHEA:27606]
  1-octadecanoyl-2-(4Z,7Z,10Z,13Z,16Z,19Z-docosahexaenoyl)-sn-glycero-3-phosphoethanolamine + L-serine = 1-octadecanoyl-2-(4Z,7Z,10Z,13Z,16Z,19Z-docosahexaenoyl)-sn-glycero-3-phosphoserine + ethanolamine [RHEA:41492]
  1-hexadecanoyl-2-(9Z-octadecenoyl)-sn-glycero-3-phosphoethanolamine + L-serine = 1-hexadecanoyl-2-(9Z-octadecenoyl)-sn-glycero-3-phospho-L-serine + ethanolamine [RHEA:41484]
  1-(1Z-octadecenyl)-2-(9Z-octadecenoyl)-sn-glycero-3-phosphoethanolamine + L-serine = 1-(1Z-octadecenyl)-2-(9Z-octadecenoyl)-sn-glycero-3-phospho-L-serine + ethanolamine [RHEA:41600]
  1-octadecanoyl-2-(5Z,8Z,11Z,14Z)-eicosatetraenoyl-sn-glycero-3-phosphoethanolamine + L-serine = 1-octadecanoyl-2-(5Z,8Z,11Z,14Z)-eicosatetraenoyl-sn-glycero-3-phosphoserine + ethanolamine [RHEA:41500]
  1-hexadecanoyl-2-(4Z,7Z,10Z,13Z,16Z,19Z-docosahexaenoyl)-sn-glycero-3-phosphoethanolamine + L-serine = 1-hexadecanoyl-2-(4Z,7Z,10Z,13Z,16Z,19Z-docosahexaenoyl)-sn-glycero-3-phosphoserine + ethanolamine [RHEA:41488]
  1-(1Z-octadecenyl)-2-(5Z,8Z,11Z,14Z- eicosatetraenoyl)-sn-glycero-3-phosphoethanolamine + L-serine = 1-(1Z-octadecenyl)-2-(5Z,8Z,11Z,14Z-eicosatetraenoyl)-sn-glycero-3-phospho-L-serine + ethanolamine [RHEA:41604]
  1-(1Z-octadecenyl)-2-(4Z,7Z,10Z,13Z,16Z,19Z-docosahexaenoyl)-sn-glycero-3-phosphoethanolamine + L-serine = 1-(1Z-octadecenyl)-2-(4Z,7Z,10Z,13Z,16Z,19Z-docosahexaenoyl)-sn-glycero-3-phospho-L-serine + ethanolamine [RHEA:41496]
  1-octadecanoyl-2-(9Z-octadecenoyl)-sn-glycero-3-phosphoethanolamine + L-serine = 1-octadecanoyl-2-(9Z-octadecenoyl)-sn-glycero-3-phospho-L-serine + ethanolamine [RHEA:40795]
Member: L-serine-phosphatidylethanolamine phosphatidyltransferase (EC 2.7.8.29). Genes: ptdss2 (A0A671UGP6)
  a 1,2-diacyl-sn-glycero-3-phosphoethanolamine + L-serine = a 1,2-diacyl-sn-glycero-3-phospho-L-serine + ethanolamine [RHEA:27606]
  1-octadecanoyl-2-(4Z,7Z,10Z,13Z,16Z,19Z-docosahexaenoyl)-sn-glycero-3-phosphoethanolamine + L-serine = 1-octadecanoyl-2-(4Z,7Z,10Z,13Z,16Z,19Z-docosahexaenoyl)-sn-glycero-3-phosphoserine + ethanolamine [RHEA:41492]
  1-octadecanoyl-2-(5Z,8Z,11Z,14Z)-eicosatetraenoyl-sn-glycero-3-phosphoethanolamine + L-serine = 1-octadecanoyl-2-(5Z,8Z,11Z,14Z)-eicosatetraenoyl-sn-glycero-3-phosphoserine + ethanolamine [RHEA:41500]
  1-octadecanoyl-2-(9Z-octadecenoyl)-sn-glycero-3-phosphoethanolamine + L-serine = 1-octadecanoyl-2-(9Z-octadecenoyl)-sn-glycero-3-phospho-L-serine + ethanolamine [RHEA:40795]
  1-hexadecanoyl-2-(4Z,7Z,10Z,13Z,16Z,19Z-docosahexaenoyl)-sn-glycero-3-phosphoethanolamine + L-serine = 1-hexadecanoyl-2-(4Z,7Z,10Z,13Z,16Z,19Z-docosahexaenoyl)-sn-glycero-3-phosphoserine + ethanolamine [RHEA:41488]
  1-(1Z-octadecenyl)-2-(5Z,8Z,11Z,14Z- eicosatetraenoyl)-sn-glycero-3-phosphoethanolamine + L-serine = 1-(1Z-octadecenyl)-2-(5Z,8Z,11Z,14Z-eicosatetraenoyl)-sn-glycero-3-phospho-L-serine + ethanolamine [RHEA:41604]
  1-hexadecanoyl-2-(9Z-octadecenoyl)-sn-glycero-3-phosphoethanolamine + L-serine = 1-hexadecanoyl-2-(9Z-octadecenoyl)-sn-glycero-3-phospho-L-serine + ethanolamine [RHEA:41484]
  1-(1Z-octadecenyl)-2-(4Z,7Z,10Z,13Z,16Z,19Z-docosahexaenoyl)-sn-glycero-3-phosphoethanolamine + L-serine = 1-(1Z-octadecenyl)-2-(4Z,7Z,10Z,13Z,16Z,19Z-docosahexaenoyl)-sn-glycero-3-phospho-L-serine + ethanolamine [RHEA:41496]
  1-(1Z-octadecenyl)-2-(9Z-octadecenoyl)-sn-glycero-3-phosphoethanolamine + L-serine = 1-(1Z-octadecenyl)-2-(9Z-octadecenoyl)-sn-glycero-3-phospho-L-serine + ethanolamine [RHEA:41600]
Member: L-serine-phosphatidylethanolamine phosphatidyltransferase (EC 2.7.8.29). Genes: ptdss2 (A0A671UD71)
  a 1,2-diacyl-sn-glycero-3-phosphoethanolamine + L-serine = a 1,2-diacyl-sn-glycero-3-phospho-L-serine + ethanolamine [RHEA:27606]
  1-(1Z-octadecenyl)-2-(9Z-octadecenoyl)-sn-glycero-3-phosphoethanolamine + L-serine = 1-(1Z-octadecenyl)-2-(9Z-octadecenoyl)-sn-glycero-3-phospho-L-serine + ethanolamine [RHEA:41600]
  1-(1Z-octadecenyl)-2-(4Z,7Z,10Z,13Z,16Z,19Z-docosahexaenoyl)-sn-glycero-3-phosphoethanolamine + L-serine = 1-(1Z-octadecenyl)-2-(4Z,7Z,10Z,13Z,16Z,19Z-docosahexaenoyl)-sn-glycero-3-phospho-L-serine + ethanolamine [RHEA:41496]
  1-octadecanoyl-2-(5Z,8Z,11Z,14Z)-eicosatetraenoyl-sn-glycero-3-phosphoethanolamine + L-serine = 1-octadecanoyl-2-(5Z,8Z,11Z,14Z)-eicosatetraenoyl-sn-glycero-3-phosphoserine + ethanolamine [RHEA:41500]
  1-hexadecanoyl-2-(9Z-octadecenoyl)-sn-glycero-3-phosphoethanolamine + L-serine = 1-hexadecanoyl-2-(9Z-octadecenoyl)-sn-glycero-3-phospho-L-serine + ethanolamine [RHEA:41484]
  1-octadecanoyl-2-(4Z,7Z,10Z,13Z,16Z,19Z-docosahexaenoyl)-sn-glycero-3-phosphoethanolamine + L-serine = 1-octadecanoyl-2-(4Z,7Z,10Z,13Z,16Z,19Z-docosahexaenoyl)-sn-glycero-3-phosphoserine + ethanolamine [RHEA:41492]
  1-hexadecanoyl-2-(4Z,7Z,10Z,13Z,16Z,19Z-docosahexaenoyl)-sn-glycero-3-phosphoethanolamine + L-serine = 1-hexadecanoyl-2-(4Z,7Z,10Z,13Z,16Z,19Z-docosahexaenoyl)-sn-glycero-3-phosphoserine + ethanolamine [RHEA:41488]
  1-octadecanoyl-2-(9Z-octadecenoyl)-sn-glycero-3-phosphoethanolamine + L-serine = 1-octadecanoyl-2-(9Z-octadecenoyl)-sn-glycero-3-phospho-L-serine + ethanolamine [RHEA:40795]
  1-(1Z-octadecenyl)-2-(5Z,8Z,11Z,14Z- eicosatetraenoyl)-sn-glycero-3-phosphoethanolamine + L-serine = 1-(1Z-octadecenyl)-2-(5Z,8Z,11Z,14Z-eicosatetraenoyl)-sn-glycero-3-phospho-L-serine + ethanolamine [RHEA:41604]
Member: L-serine-phosphatidylethanolamine phosphatidyltransferase (EC 2.7.8.29). Genes: ptdss2 (A0A671UC05)
  a 1,2-diacyl-sn-glycero-3-phosphoethanolamine + L-serine = a 1,2-diacyl-sn-glycero-3-phospho-L-serine + ethanolamine [RHEA:27606]
  1-(1Z-octadecenyl)-2-(5Z,8Z,11Z,14Z- eicosatetraenoyl)-sn-glycero-3-phosphoethanolamine + L-serine = 1-(1Z-octadecenyl)-2-(5Z,8Z,11Z,14Z-eicosatetraenoyl)-sn-glycero-3-phospho-L-serine + ethanolamine [RHEA:41604]
  1-hexadecanoyl-2-(9Z-octadecenoyl)-sn-glycero-3-phosphoethanolamine + L-serine = 1-hexadecanoyl-2-(9Z-octadecenoyl)-sn-glycero-3-phospho-L-serine + ethanolamine [RHEA:41484]
  1-octadecanoyl-2-(9Z-octadecenoyl)-sn-glycero-3-phosphoethanolamine + L-serine = 1-octadecanoyl-2-(9Z-octadecenoyl)-sn-glycero-3-phospho-L-serine + ethanolamine [RHEA:40795]
  1-(1Z-octadecenyl)-2-(4Z,7Z,10Z,13Z,16Z,19Z-docosahexaenoyl)-sn-glycero-3-phosphoethanolamine + L-serine = 1-(1Z-octadecenyl)-2-(4Z,7Z,10Z,13Z,16Z,19Z-docosahexaenoyl)-sn-glycero-3-phospho-L-serine + ethanolamine [RHEA:41496]
  1-octadecanoyl-2-(5Z,8Z,11Z,14Z)-eicosatetraenoyl-sn-glycero-3-phosphoethanolamine + L-serine = 1-octadecanoyl-2-(5Z,8Z,11Z,14Z)-eicosatetraenoyl-sn-glycero-3-phosphoserine + ethanolamine [RHEA:41500]
  1-hexadecanoyl-2-(4Z,7Z,10Z,13Z,16Z,19Z-docosahexaenoyl)-sn-glycero-3-phosphoethanolamine + L-serine = 1-hexadecanoyl-2-(4Z,7Z,10Z,13Z,16Z,19Z-docosahexaenoyl)-sn-glycero-3-phosphoserine + ethanolamine [RHEA:41488]
  1-(1Z-octadecenyl)-2-(9Z-octadecenoyl)-sn-glycero-3-phosphoethanolamine + L-serine = 1-(1Z-octadecenyl)-2-(9Z-octadecenoyl)-sn-glycero-3-phospho-L-serine + ethanolamine [RHEA:41600]
  1-octadecanoyl-2-(4Z,7Z,10Z,13Z,16Z,19Z-docosahexaenoyl)-sn-glycero-3-phosphoethanolamine + L-serine = 1-octadecanoyl-2-(4Z,7Z,10Z,13Z,16Z,19Z-docosahexaenoyl)-sn-glycero-3-phosphoserine + ethanolamine [RHEA:41492]
Member: L-serine-phosphatidylethanolamine phosphatidyltransferase (EC 2.7.8.29). Genes: ptdss2 (A0A671UDJ1)
  a 1,2-diacyl-sn-glycero-3-phosphoethanolamine + L-serine = a 1,2-diacyl-sn-glycero-3-phospho-L-serine + ethanolamine [RHEA:27606]
  1-(1Z-octadecenyl)-2-(5Z,8Z,11Z,14Z- eicosatetraenoyl)-sn-glycero-3-phosphoethanolamine + L-serine = 1-(1Z-octadecenyl)-2-(5Z,8Z,11Z,14Z-eicosatetraenoyl)-sn-glycero-3-phospho-L-serine + ethanolamine [RHEA:41604]
  1-octadecanoyl-2-(4Z,7Z,10Z,13Z,16Z,19Z-docosahexaenoyl)-sn-glycero-3-phosphoethanolamine + L-serine = 1-octadecanoyl-2-(4Z,7Z,10Z,13Z,16Z,19Z-docosahexaenoyl)-sn-glycero-3-phosphoserine + ethanolamine [RHEA:41492]
  1-octadecanoyl-2-(5Z,8Z,11Z,14Z)-eicosatetraenoyl-sn-glycero-3-phosphoethanolamine + L-serine = 1-octadecanoyl-2-(5Z,8Z,11Z,14Z)-eicosatetraenoyl-sn-glycero-3-phosphoserine + ethanolamine [RHEA:41500]
  1-hexadecanoyl-2-(9Z-octadecenoyl)-sn-glycero-3-phosphoethanolamine + L-serine = 1-hexadecanoyl-2-(9Z-octadecenoyl)-sn-glycero-3-phospho-L-serine + ethanolamine [RHEA:41484]
  1-(1Z-octadecenyl)-2-(9Z-octadecenoyl)-sn-glycero-3-phosphoethanolamine + L-serine = 1-(1Z-octadecenyl)-2-(9Z-octadecenoyl)-sn-glycero-3-phospho-L-serine + ethanolamine [RHEA:41600]
  1-octadecanoyl-2-(9Z-octadecenoyl)-sn-glycero-3-phosphoethanolamine + L-serine = 1-octadecanoyl-2-(9Z-octadecenoyl)-sn-glycero-3-phospho-L-serine + ethanolamine [RHEA:40795]
  1-hexadecanoyl-2-(4Z,7Z,10Z,13Z,16Z,19Z-docosahexaenoyl)-sn-glycero-3-phosphoethanolamine + L-serine = 1-hexadecanoyl-2-(4Z,7Z,10Z,13Z,16Z,19Z-docosahexaenoyl)-sn-glycero-3-phosphoserine + ethanolamine [RHEA:41488]
  1-(1Z-octadecenyl)-2-(4Z,7Z,10Z,13Z,16Z,19Z-docosahexaenoyl)-sn-glycero-3-phosphoethanolamine + L-serine = 1-(1Z-octadecenyl)-2-(4Z,7Z,10Z,13Z,16Z,19Z-docosahexaenoyl)-sn-glycero-3-phospho-L-serine + ethanolamine [RHEA:41496]
